Coenzyme F0 biosynthesis in Micromonospora matsumotoense

Class: Cofactor biosynthesis. Proteins placed by automatic annotation (unreviewed entries).

Member: 5-amino-6-(D-ribitylamino)uracil--L-tyrosine 4-hydroxyphenyl transferase (EC 2.5.1.147); 7,8-didemethyl-8-hydroxy-5-deazariboflavin synthase (EC 4.3.1.32). Genes: GA0070216_110135 (A0A1C4ZNQ8)
  5-amino-6-(D-ribitylamino)uracil + L-tyrosine + S-adenosyl-L-methionine = 5-amino-5-(4-hydroxybenzyl)-6-(D-ribitylimino)-5,6-dihydrouracil + 2-iminoacetate + 5'-deoxyadenosine + L-methionine + H(+) [RHEA:55200]
  5-amino-5-(4-hydroxybenzyl)-6-(D-ribitylimino)-5,6-dihydrouracil + S-adenosyl-L-methionine = 7,8-didemethyl-8-hydroxy-5-deazariboflavin + 5'-deoxyadenosine + L-methionine + NH4(+) + H(+) [RHEA:55204]
